Organism: Carpinus fangiana
Source: MapMan bin assignment (PLAZA 5.0)

Genes assigned to this bin (2):
- Cfa025275
- Cfa019573

MapMan bin: Protein modification > glycosylation > N-linked glycosylation > dolichol-phosphate-linked oligosaccharide precursor assembly > alpha-1,2-mannosyltransferase (ALG9)
Identifier: 18.1.1.4.8
Parent bin: Protein modification > glycosylation > N-linked glycosylation > dolichol-phosphate-linked oligosaccharide precursor assembly
